Pathway: Dopaminergic synapse - Equus przewalskii (Przewalski's horse)
KEGG pathway epz04728
Organism: Equus przewalskii (Przewalski's horse) (Eukaryotes > Animals > Mammals > Perissodactyla)
The steps and any description are KEGG's general ones. This genome's genes are matched to them by orthology.
Class: Organismal Systems > Nervous system

Dopamine (DA) is an important and prototypical slow neurotransmitter in the mammalian brain, where it controls a variety of functions including locomotor activity, motivation and reward, learning and memory, and endocrine regulation. Once released from presynaptic axonal terminals, DA interacts with at least five receptor subtypes in the central nervous system (CNS), which have been divided into two groups: the D1-like receptors (D1Rs), comprising D1 and D5 receptors, both positively coupled to adenylyl cyclase and cAMP production, and the D2-like receptors (D2Rs), comprising D2, D3, and D4 receptors, whose activation results in inhibition of adenylyl cyclase and suppression of cAMP production. In addition, D1Rs and D2Rs modulate intracellular Ca2+ levels and a number of Ca2+ -dependent intracellular signaling processes. Through diverse cAMP- and Ca2+-dependent and - independent mechanisms, DA influences neuronal activity, synaptic plasticity, and behavior. Presynaptically localized D2Rs regulate synthesis and release of DA as the main autoreceptor of the dopaminergic system.

Interactions and regulation (reference wiring, genes placed by orthology):
* Key: -> activation, -| inhibition, => induced expression, =| repressed expression, --- binding, -+- dissociation, ..> indirect effect, -/- lost interaction, ... state change.
* Dopamine -> DRD2; DRD1; DRD5; DRD3/DRD4
* DRD2 -| TH (indirect effect)
* DRD5 -> GNAQ; GNAL/103547036 [GNAS]/103565402 [GNAS]
* GNAL/103547036 [GNAS]/103565402 [GNAS] -> ADCY5
* ADCY5 -> 3',5'-Cyclic AMP
* 3',5'-Cyclic AMP -> PRKACB/PRKACA
* PRKACB/PRKACA -> CREB1 group (CREB1, ATF2, ATF4, CREB3L3, CREB3L4, CREB3, CREB3L2, CREB3L1, CREB5, ATF6B); PPP1R1B; CACNA1C/CACNA1D; GRIN2A/GRIN2B; GRIA1 group (GRIA1, GRIA2, GRIA3, GRIA4) (phosphorylation)
* PRKACB/PRKACA -> MAPK12 group (MAPK12, MAPK11, MAPK13, MAPK14, MAPK8, MAPK10, MAPK9) (indirect effect)
* PRKACB/PRKACA -| SCN1A (phosphorylation)
* MAPK12 group -> FOS
* PPP1R1B -| PPP1CC/PPP1CB/PPP1CA
* PPP1CC/PPP1CB/PPP1CA -| CACNA1C/CACNA1D; GRIN2A/GRIN2B; GRIA1 group (dephosphorylation)
* GNAQ -> PLCB3 group (PLCB3, PLCB4, PLCB2, PLCB1)
* PLCB3 group -> D-myo-Inositol 1,4,5-trisphosphate; Diacylglycerol
* D-myo-Inositol 1,4,5-trisphosphate -> ITPR1 group (ITPR1, ITPR2, ITPR3, 103548182 [ITPR2])
* Diacylglycerol -> PRKCA/PRKCB/PRKCG
* PRKCA/PRKCB/PRKCG -> FOS
* DRD1 -> GNAQ; GNAL/103547036 [GNAS]/103565402 [GNAS]
* DRD1 --- CALY
* DRD2 -> SLC6A3
* DRD2 -> GNAI1 group (GNAI1, GNAI3, GNAI2, GNAO1, GNB1, GNB2, GNB3, GNB4, GNB5, GNG2, GNG3, GNG4, GNG5, GNG7, GNG8, GNG11, GNG14, GNG12, GNG13, GNGT1, GNGT2); the complex of ARRB2/ARRB1 + PPP2CA group (PPP2CA, PPP2CB, PPP2R1B, PPP2R1A, PPP2R2B, PPP2R2D, PPP2R2A, PPP2R2C, PPP2R3B, PPP2R3C, PPP2R3A, PPP2R5D, PPP2R5E, PPP2R5A, PPP2R5C, PPP2R5B)
* GNAI1 group -> KCNJ3 group (KCNJ3, KCNJ6, KCNJ9, KCNJ5); PLCB3 group
* GNAI1 group -| CACNA1A/CACNA1B; SCN1A; ADCY5
* DRD3/DRD4 -> GNAI1 group
* Calcium cation -> CALM3 group (CALM3, CALML5, CALML3, CALM1, CALM2, CALML4, CALML6, 139081849 [CALM]); PRKCA/PRKCB/PRKCG; CREB1 group
* CALM3 group -> PPP3CB/PPP3CA/PPP3CC; CAMK2A group (CAMK2A, CAMK2G, CAMK2D, CAMK2B)
* PPP3CB/PPP3CA/PPP3CC -| PPP1R1B; CACNA1C/CACNA1D (dephosphorylation)
* PPP2CA group -| AKT1/AKT3/AKT2 (dephosphorylation)
* AKT1/AKT3/AKT2 -| GSK3A/GSK3B (phosphorylation)
* GSK3A/GSK3B -| GRIN2A/GRIN2B; the complex of KIF5C/KIF5A/KIF5B + GRIA1 group (indirect effect)
* GSK3A/GSK3B -> the complex of CLOCK + BMAL1 (indirect effect)

Genes:
* MAOA (103540167): monoamine oxidase [K00274; EC 1.4.3.4]
* MAOB (103565966): monoamine oxidase [K00274; EC 1.4.3.4]
* TH (103545553): tyrosine 3-monooxygenase [K00501; EC 1.14.16.2]
* COMT (103540924): catechol-O-methyltransferase [K00545; EC 2.1.1.6]
* 103546193: catechol O-methyltransferase isoform X1 [K00545; EC 2.1.1.6]
* TOMT (103549333): transmembrane O-methyltransferase [K00545; EC 2.1.1.6]
* DDC (103558736): aromatic-L-amino-acid decarboxylase-like [K01593; EC 4.1.1.28, 4.1.1.105]
* DDC (103563419): dopa decarboxylase [K01593; EC 4.1.1.28, 4.1.1.105]
* CALM3 (103544963): calmodulin-alpha-like [K02183]
* CALML5 (103548885): calmodulin like 5 [K02183]
* CALML3 (103548886): calmodulin like 3 [K02183]
* CALM1 (103549905): calmodulin 1 [K02183]
* CALM2 (103558105): calmodulin 2 [K02183]
* CALML4 (103564053): calmodulin-like protein 4 [K02183]
* CALML6 (103567415): calmodulin like 6 [K02183]
* 139081849: calmodulin-1 [K02183]
* CLOCK (103561742): circadian locomoter output cycles kaput protein [K02223; EC 2.3.1.48]
* BMAL1 (103551998): aryl hydrocarbon receptor nuclear translocator-like protein 1 [K02296]
* PRKCA (103542405): protein kinase C alpha type isoform X1 [K02677; EC 2.7.11.13]
* GSK3B (103547424): glycogen synthase kinase 3 beta [K03083; EC 2.7.11.26]
* PPP2R1B (103555607): protein phosphatase 2 scaffold subunit Abeta [K03456]
* PPP2R1A (103564670): protein phosphatase 2 scaffold subunit Aalpha [K03456]
* DRD1 (103565152): dopamine receptor D1 [K04144]
* DRD2 (103567933): dopamine receptor D2 [K04145]
* DRD3 (103552929): dopamine receptor D3 [K04146]
* DRD4 (139074428): dopamine receptor D4 [K04147]
* CACNA1A (103566268): calcium voltage-gated channel subunit alpha1 [K04344]
* PRKACB (103557289): protein kinase cAMP-activated catalytic subunit beta [K04345; EC 2.7.11.11]
* PRKACA (103565953): protein kinase cAMP-activated catalytic subunit alpha [K04345; EC 2.7.11.11]
* GNG14 (103542772): guanine nucleotide-binding protein G(I)/G(S)/G(O) subunit gamma-7 [K04347]
* GNG12 (103564847): G protein subunit gamma 12 [K04347]
* PPP3CB (103549452): protein phosphatase 3 catalytic subunit beta [K04348; EC 3.1.3.16]
* PPP3CA (103552390): protein phosphatase 3 catalytic subunit alpha [K04348; EC 3.1.3.16]
* PPP3CC (103552773): protein phosphatase 3 catalytic subunit gamma [K04348; EC 3.1.3.16]
* PPP2R2B (103546964): protein phosphatase 2 regulatory subunit Bbeta [K04354]
* PPP2R2D (103548628): protein phosphatase 2 regulatory subunit Bdelta [K04354]
* PPP2R2A (103559125): protein phosphatase 2 regulatory subunit Balpha [K04354]
* PPP2R2C (103561815): serine/threonine-protein phosphatase 2A 55 kDa regulatory subunit [K04354]
* ATF4 (103565289): activating transcription factor 4 [K04374]
* FOS (103548618): Fos proto-oncogene, AP-1 transcription factor subunit [K04379]
* PPP2CA (103543523): protein phosphatase 2 catalytic subunit alpha [K04382; EC 3.1.3.16]
* PPP2CB (103565579): protein phosphatase 2 catalytic subunit beta [K04382; EC 3.1.3.16]
* ARRB2 (103560673): arrestin beta 2 [K04439]
* ARRB1 (103566551): arrestin beta 1 [K04439]
* MAPK8 (103549414): mitogen-activated protein kinase 8 [K04440; EC 2.7.11.24]
* MAPK10 (103553980): mitogen-activated protein kinase 10 [K04440; EC 2.7.11.24]
* MAPK9 (103567629): mitogen-activated protein kinase 9 [K04440; EC 2.7.11.24]
* MAPK12 (103559485): mitogen-activated protein kinase 12 [K04441; EC 2.7.11.24]
* MAPK11 (103559491): mitogen-activated protein kinase 11 [K04441; EC 2.7.11.24]
* MAPK13 (103563198): mitogen-activated protein kinase 13 [K04441; EC 2.7.11.24]
* MAPK14 (103565534): mitogen-activated protein kinase 14 [K04441; EC 2.7.11.24]
* ATF2 (103553756): activating transcription factor 2 [K04450]
* AKT1 (103540249): AKT serine/threonine kinase 1 [K04456; EC 2.7.11.1]
* AKT3 (103555421): AKT serine/threonine kinase 3 [K04456; EC 2.7.11.1]
* AKT2 (103560497): AKT serine/threonine kinase 2 [K04456; EC 2.7.11.1]
* CAMK2A (103549121): calcium/calmodulin dependent protein kinase II alpha [K04515; EC 2.7.11.17]
* CAMK2G (103549465): calcium/calmodulin dependent protein kinase II gamma [K04515; EC 2.7.11.17]
* CAMK2D (103549616): calcium/calmodulin dependent protein kinase II delta [K04515; EC 2.7.11.17]
* CAMK2B (103554952): calcium/calmodulin dependent protein kinase II beta [K04515; EC 2.7.11.17]
* GNAO1 (103555391): G protein subunit alpha o1 [K04534]
* GNB1 (103567413): G protein subunit beta 1 [K04536]
* GNB2 (103555641): G protein subunit beta 2 [K04537]
* GNB4 (103551737): G protein subunit beta 4 [K04538]
* GNB5 (103548465): G protein subunit beta 5 [K04539]
* GNG3 (103558941): G protein subunit gamma 3 [K04540]
* GNG4 (103547680): G protein subunit gamma 4 [K04541]
* GNG5 (103557283): G protein subunit gamma 5 [K04542]
* GNG7 (139083771): guanine nucleotide-binding protein G(I)\/G(S)\/G(O) subunit gamma-7 [K04543]
* GNG8 (103542500): G protein subunit gamma 8 [K04544]
* GNG11 (103542169): G protein subunit gamma 11 [K04546]
* GNG13 (103565302): G protein subunit gamma 13 [K04547]
* GNGT1 (103568001): G protein subunit gamma transducin 1 [K04548]
* GNGT2 (103551067): G protein subunit gamma transducin 2 [K04549]
* GNAI1 (103552141): guanine nucleotide-binding protein G(i) subunit alpha-1-like [K04630]
* GNAI3 (103553052): G protein subunit alpha i3 [K04630]
* GNAI2 (103557343): G protein subunit alpha i2 [K04630]
* 103547036: neuroendocrine secretory protein 55 [K04632]
* 103565402: guanine nucleotide-binding protein G(s) subunit alpha [K04632]
* GNAL (103540366): G protein subunit alpha L [K04633]
* GNAQ (103553450): G protein subunit alpha q [K04634]
* SCN1A (103561931): voltage-gated sodium channel type I alpha [K04833]
* CACNA1B (103554173): calcium voltage-gated channel subunit alpha1 [K04849]
* CACNA1C (103563810): voltage-dependent L-type calcium channel subunit alpha-1C isoform X1 [K04850]
* CACNA1D (103560754): voltage-dependent L-type calcium channel subunit alpha-1D [K04851]
* ITPR1 (103550297): inositol 1,4,5-trisphosphate receptor type 1 [K04958]
* ITPR2 (103546630): inositol 1,4,5-trisphosphate receptor type 2 [K04959]
* 103548182: inositol 1 [K04959]
* ITPR3 (103564724): inositol 1,4,5-trisphosphate receptor type 3 [K04960]
* KCNJ3 (103555321): potassium voltage-gated channel subfamily J member 3 [K04997]
* KCNJ5 (103551404): potassium voltage-gated channel subfamily J member 5 [K04999]
* KCNJ6 (103564035): potassium voltage-gated channel subfamily J member 6 [K05000]
* KCNJ9 (103551152): potassium voltage-gated channel subfamily J member 9 [K05002]
* SLC6A3 (103567498): solute carrier family 6 member 3 [K05036]
* GRIA1 (103549680): glutamate ionotropic receptor AMPA type subunit 1 [K05197]
* GRIA2 (103547313): glutamate ionotropic receptor AMPA type subunit 2 [K05198]
* GRIA3 (103557390): glutamate ionotropic receptor AMPA type subunit 3 [K05199]
* GRIA4 (103540802): glutamate ionotropic receptor AMPA type subunit 4 [K05200]
* GRIN2A (103555146): glutamate ionotropic receptor NMDA type subunit 2A [K05209]
* GRIN2B (103549904): glutamate ionotropic receptor NMDA type subunit 2B [K05210]
* DRD5 (103567070): dopamine receptor D5 [K05840]
* PLCB3 (103542193): phospholipase [K05858; EC 3.1.4.11]
* PLCB4 (103559733): phospholipase [K05858; EC 3.1.4.11]
* PLCB2 (103561633): phospholipase [K05858; EC 3.1.4.11]
* PLCB1 (103562440): phospholipase [K05858; EC 3.1.4.11]
* CREB1 (103548908): cAMP responsive element binding protein 1 [K05870]
* PPP1CC (103541647): protein phosphatase 1 catalytic subunit gamma [K06269; EC 3.1.3.16]
* PPP1CB (103549472): protein phosphatase 1 catalytic subunit beta [K06269; EC 3.1.3.16]
* PPP1CA (103560150): protein phosphatase 1 catalytic subunit alpha [K06269; EC 3.1.3.16]
* GNB3 (103547020): G protein subunit beta 3 [K07825]
* GNG2 (103543306): guanine nucleotide-binding protein G(I)/G(S)/G(O) subunit gamma-2 [K07826]
* ADCY5 (103563830): adenylate cyclase 5 [K08045; EC 4.6.1.1]
* SLC18A2 (103554413): solute carrier family 18 member A2 [K08155]
* SLC18A1 (103561143): solute carrier family 18 member A1 [K08155]
* GSK3A (103558829): glycogen synthase kinase 3 alpha [K08822; EC 2.7.11.26]
* CREB5 (103549491): cyclic AMP-responsive element-binding protein 5 isoform X11 [K09047]
* CREB5 (103549839): cAMP responsive element binding protein 5 [K09047]
* CREB3L3 (103545804): cyclic AMP-responsive element-binding protein 3-like protein 3 [K09048]
* CREB3L4 (103555399): cAMP responsive element binding protein 3 like 4 [K09048]
* CREB3 (103560297): cAMP responsive element binding protein 3 [K09048]
* CREB3L2 (103564266): cAMP responsive element binding protein 3 like 2 [K09048]
* CREB3L1 (103566499): cAMP responsive element binding protein 3 like 1 [K09048]
* ATF6B (103563297): activating transcription factor 6 beta [K09049]
* KIF5C (103558759): kinesin heavy chain [K10396; EC 5.6.1.3]
* KIF5A (103559780): kinesin heavy chain isoform X1 [K10396; EC 5.6.1.3]
* KIF5B (103560162): kinesin-1 heavy chain isoform X1 [K10396; EC 5.6.1.3]
* PPP2R3B (103544947): protein phosphatase 2 regulatory subunit B''beta [K11583]
* PPP2R3C (103546408): protein phosphatase 2 regulatory subunit B''gamma [K11583]
* PPP2R3A (103554814): protein phosphatase 2 regulatory subunit B''alpha [K11583]
* PPP2R5D (103548163): protein phosphatase 2 regulatory subunit B'delta [K11584]
* PPP2R5E (103552437): protein phosphatase 2 regulatory subunit B'epsilon [K11584]
* PPP2R5A (103554315): protein phosphatase 2 regulatory subunit B'alpha [K11584]
* PPP2R5C (103556448): protein phosphatase 2 regulatory subunit B'gamma [K11584]
* PPP2R5B (103559135): protein phosphatase 2 regulatory subunit B'beta [K11584]
* CALY (103556404): calcyon neuron specific vesicular protein [K15493]
* PPP1R1B (103550158): protein phosphatase 1 regulatory inhibitor subunit 1B [K15494]
* PRKCB (103558165): protein kinase [K19662; EC 2.7.11.13]
* PRKCG (103556196): protein kinase [K19663; EC 2.7.11.13]
